One subsystem of Path2Models BMID000000141152, a genome-scale metabolic model of Shewanella sp. (strain ANA-3): 2 reactions and 1 gene.
The model assigns no subsystems; reactions are grouped by the KEGG pathway of their KEGG reaction, so a group may be only a fragment of its pathway. Arrows are two-way because the pipeline did not curate directions.

1. R07809_c, EC 3.2.1.52
   H2O + MNXM9280 ⇌ N-acetyl-D-galactosamine + MNXM9325  (intracellular)
   Genes: Shewana3_3115

2. R07810_c, EC 3.2.1.52
   H2O + MNXM7904 ⇌ N-acetyl-D-galactosamine + MNXM9325  (intracellular)
   Genes: Shewana3_3115

Subsystem: Glycosaminoglycan degradation